Protoporphyrin-IX biosynthesis in Arcticibacterium luteifluviistationis

Class: Porphyrin-containing compound metabolism. Proteins placed by automatic annotation (unreviewed entries).

Sub-pathway: 5-aminolevulinate from L-glutamyl-tRNA(Glu)
Step 1 of 2: glutamyl-tRNA reductase (EC 1.2.1.70). Genes: hemA (DJ013_06355, A0A2Z4G993)
  (S)-4-amino-5-oxopentanoate + tRNA(Glu) + NADP(+) = L-glutamyl-tRNA(Glu) + NADPH + H(+) [RHEA:12344]
Step 2 of 2: glutamate-1-semialdehyde 2,1-aminomutase (EC 5.4.3.8). Genes: hemL (DJ013_12095, A0A2Z4GC52)
  (S)-4-amino-5-oxopentanoate = 5-aminolevulinate [RHEA:14265]

Sub-pathway: coproporphyrinogen-III from 5-aminolevulinate
Step 1 of 4: porphobilinogen synthase (EC 4.2.1.24). Genes: DJ013_19115 (A0A2Z4GH74)
  2 5-aminolevulinate = porphobilinogen + 2 H2O + H(+) [RHEA:24064]
Step 4 of 4: uroporphyrinogen decarboxylase (EC 4.1.1.37). Genes: hemE (DJ013_14505, A0A2Z4GDT9)
  uroporphyrinogen III + 4 H(+) = coproporphyrinogen III + 4 CO2 [RHEA:19865]

Sub-pathway: protoporphyrinogen-IX from coproporphyrinogen-III (AdoMet route)
Step 1 of 1: coproporphyrinogen dehydrogenase (EC 1.3.98.3). Genes: hemN (DJ013_15540, A0A2Z4GDV8)
  coproporphyrinogen III + 2 S-adenosyl-L-methionine = protoporphyrinogen IX + 2 5'-deoxyadenosine + 2 L-methionine + 2 CO2 [RHEA:15425]

Sub-pathway: protoporphyrin-IX from protoporphyrinogen-IX
Step 1 of 1. Genes: hemJ (DJ013_03355, A0A2Z4G7X2)
  protoporphyrinogen IX + 3 A = protoporphyrin IX + 3 AH2 [RHEA:62000]
